A KEGG organism pathway
Organism: Intestinibacter bartlettii (Prokaryotes > Bacteria > Clostridia > Intestinibacter)
Projected from a reference pathway through KEGG orthologs, so not all of it need apply to this organism.
Only part of this genome's gene assignments is listed here.

Genes:
secA (NQ514_02220): preprotein translocase subunit SecA [K03070; EC 7.4.2.8]
secE (NQ514_01525): preprotein translocase subunit SecE [K03073]
secG (NQ514_03725): preprotein translocase subunit SecG [K03075]
secY (NQ514_01690): preprotein translocase subunit SecY [K03076]
lepB (NQ514_13395): signal peptidase I [K03100; EC 3.4.21.89]
lspA (NQ514_05935): signal peptidase II [K03101; EC 3.4.23.36]
ffh (NQ514_06535): signal recognition particle protein [K03106; EC 3.6.5.4]
ftsY (NQ514_06525): fused signal recognition particle receptor [K03110]
yajC (NQ514_12655): preprotein translocase subunit YajC [K03210]
NQ514_04650: S24\/S26 family peptidase [K13280; EC 3.4.21.89]

The pathway described above: Protein export - Intestinibacter bartlettii
KEGG pathway ibr03060
Class: Genetic Information Processing > Folding, sorting and degradation

The protein export is the active transport of proteins from the cytoplasm to the exterior of the cell, or to the periplasmic compartment in Gram-negative bacteria. The sec dependent pathway is the general protein export system that transports newly synthesized proteins into or across the cell membrane. The translocation channel is formed from a conserved trimeric membrane protein complex, called the Sec61/SecY complex. The twin-arginine translocation (Tat) pathway is another protein transport system that transports folded proteins in bacteria, archaea, and chloroplasts. Many Tat systems comprise three functionally different membrane proteins, TatA, TatB, and TatC, but TatA and TatE seem to have overlapping functions, with TatA having by far the more important role.
